# Pertussis - Janthinobacterium lividum
KEGG pathway jlv05133
Organism: Janthinobacterium lividum (Prokaryotes > Bacteria > Betaproteobacteria > Janthinobacterium)
Projected from a reference pathway through KEGG orthologs, so not all of it need apply to this organism.
Class: Human Diseases > Infectious disease: bacterial

Genes:
  G3257_04025: fimbrial biogenesis outer membrane usher protein [K07347]
  G3257_15560: HlyD family type I secretion periplasmic adaptor subunit [K11003]
  G3257_15555: type I secretion system permease/ATPase [K11004]
  G3257_11785: TolC family protein [K12340]
  G3257_15565: TolC family protein [K12340]
  G3257_27210: TolC family outer membrane protein [K12340]
